UMP biosynthesis via salvage pathway in Paenibacillus glacialis

Class: Pyrimidine metabolism. Proteins placed by automatic annotation (unreviewed entries).

Sub-pathway: UMP from uracil
Step 1 of 1: uracil phosphoribosyltransferase (EC 2.4.2.9). Genes: upp (PGLA_10570, A0A168L559)
  UMP + diphosphate = 5-phospho-alpha-D-ribose 1-diphosphate + uracil [RHEA:13017]

Sub-pathway: UMP from uridine
Step 1 of 1: uridine/cytidine kinase (EC 2.7.1.48). Genes: udk (PGLA_13300, A0A168KNU9)
  uridine + ATP = UMP + ADP + H(+) [RHEA:16825]
  cytidine + ATP = CMP + ADP + H(+) [RHEA:24674]
